UDP-N-acetyl-alpha-D-glucosamine biosynthesis in Pseudoclavibacter caeni

Class: Nucleotide-sugar biosynthesis. Proteins placed by automatic annotation (unreviewed entries).

Sub-pathway: UDP-N-acetyl-alpha-D-glucosamine from N-acetyl-alpha-D-glucosamine 1-phosphate
Step 1 of 1: UDP-N-acetylglucosamine diphosphorylase (EC 2.7.7.23); glucosamine-1-phosphate N-acetyltransferase (EC 2.3.1.157). Genes: glmU (F8O02_08415, A0A7C8FJI8)
  N-acetyl-alpha-D-glucosamine 1-phosphate + UTP + H(+) = UDP-N-acetyl-alpha-D-glucosamine + diphosphate [RHEA:13509]
  alpha-D-glucosamine 1-phosphate + acetyl-CoA = N-acetyl-alpha-D-glucosamine 1-phosphate + CoA + H(+) [RHEA:13725]
